Organism: Chenopodium quinoa
Source: MapMan bin assignment (PLAZA 5.0)

Genes assigned to this bin (2):
- AUR62034142
- LOC110724580 (mediator of RNA polymerase II transcription subunit 11-like)

MapMan bin: RNA biosynthesis > RNA polymerase II-dependent transcription > transcription co-activation > MEDIATOR complex > head module > component MED11
Identifier: 15.3.4.4.1.3
Parent bin: RNA biosynthesis > RNA polymerase II-dependent transcription > transcription co-activation > MEDIATOR complex > head module
